Methanogenesis from CO(2) in Methanosarcina barkeri MS

Class: One-carbon metabolism. Proteins placed by automatic annotation (unreviewed entries).

Sub-pathway: 5,10-methenyl-5,6,7,8-tetrahydromethanopterin from CO(2)
Step 1 of 3: formylmethanofuran dehydrogenase (EC 1.2.7.12). Genes: MSBRM_0392 (A0A0E3QRG7), MSBRM_0649 (A0A0E3QS55)
  N-formylmethanofuran + 2 oxidized [2Fe-2S]-[ferredoxin] + H2O = methanofuran + 2 reduced [2Fe-2S]-[ferredoxin] + CO2 + H(+) [RHEA:19841]
Step 2 of 3: formylmethanofuran--tetrahydromethanopterin N-formyltransferase (EC 2.3.1.101). Genes: ftr (MSBRM_3513, A0A0E3LPH1)
  N-formylmethanofuran + 5,6,7,8-tetrahydromethanopterin + H(+) = N(5)-formyl-5,6,7,8-tetrahydromethanopterin + methanofuran [RHEA:18061]
Step 3 of 3: methenyltetrahydromethanopterin cyclohydrolase (EC 3.5.4.27). Genes: mch (MSBRM_1678, A0A0E3LNF4)
  5,10-methenyl-5,6,7,8-tetrahydromethanopterin + H2O = N(5)-formyl-5,6,7,8-tetrahydromethanopterin + H(+) [RHEA:19053]

Sub-pathway: 5,10-methylene-5,6,7,8-tetrahydromethanopterin from 5,10-methenyl-5,6,7,8-tetrahydromethanopterin (coenzyme F420 route)
Step 1 of 1: methylenetetrahydromethanopterin dehydrogenase (EC 1.5.98.1). Genes: mtd (MSBRM_3350, A0A0E3QZF1)
  5,10-methylenetetrahydromethanopterin + oxidized coenzyme F420-(gamma-L-Glu)(n) + 2 H(+) = 5,10-methenyl-5,6,7,8-tetrahydromethanopterin + reduced coenzyme F420-(gamma-L-Glu)(n) [RHEA:16721]

Sub-pathway: methyl-coenzyme M from 5,10-methylene-5,6,7,8-tetrahydromethanopterin
Step 1 of 2: 5,10-methylenetetrahydromethanopterin reductase (EC 1.5.98.2). Genes: mer (MSBRM_2698, A0A0E3LP08)
  5-methyl-5,6,7,8-tetrahydromethanopterin + oxidized coenzyme F420-(gamma-L-Glu)(n) + H(+) = 5,10-methylenetetrahydromethanopterin + reduced coenzyme F420-(gamma-L-Glu)(n) [RHEA:21144]
Step 2 of 2: tetrahydromethanopterin S-methyltransferase (EC 7.2.1.4). Genes: mtrH (MSBRM_0353, A0A0E3LMN9), mtrC (MSBRM_0358, A0A0E3LMP0), mtrG (MSBRM_0354, A0A0E3QQ19), mtrE (MSBRM_0360, A0A0E3QQ23), mtrF (MSBRM_0355, A0A0E3QRE2), mtrD (MSBRM_0359, A0A0E3QS50), mtrB (MSBRM_0357, A0A0E3QSB7), mtrA (MSBRM_0356, A0A0E3QSD5)
  5-methyl-5,6,7,8-tetrahydromethanopterin + coenzyme M + 2 Na(+)(in) = 5,6,7,8-tetrahydromethanopterin + methyl-coenzyme M + 2 Na(+)(out) [RHEA:53492]
